FMN biosynthesis in Sulfitobacter alexandrii

Class: Cofactor biosynthesis. Proteins placed by automatic annotation (unreviewed entries).

Sub-pathway: FMN from riboflavin (ATP route)
Step 1 of 1: riboflavin kinase (EC 2.7.1.26); FAD synthase (EC 2.7.7.2). Genes: BOO69_03995 (A0A1J0WEE2)
  riboflavin + ATP = FMN + ADP + H(+) [RHEA:14357]
  FMN + ATP + H(+) = FAD + diphosphate [RHEA:17237]
